One subsystem of Gut microbiome atlas model msp_1869, a genome-scale metabolic model of unclassified Holdemanella (metagenomic species pangenome msp_1869): 3 reactions.
The model file names no subsystems; reactions are grouped by the subsystem or pathway that their identifiers have in BiGG, VMH, KEGG or MetaCyc, so a group may be only a fragment of its pathway.

1. D-threo-2,4-diaminopentanoate:NADP+ oxidoreductase(phosphorylating), EC 1.2.1.12, 1.4.1.12
   H2O + NADP + 2,4-Diaminopentanoate <-> NADPH + NH3 + H+ + 2-Amino-4-oxopentanoate  (cytosol)

2. D-Ornithine:2-oxoglutarate aminotransferase, EC 2.6.1.21
   D-Ornithine + 2-Oxo acid <-> H+ + 2-Oxo-5-aminovalerate + D-Amino acid  (cytosol)

3. D-Arginine:2-oxoglutarate aminotransferase, EC 2.6.1.21
   D-Arginine + 2-Oxo acid <-> H+ + 2-Oxo-5-guanidinopentanoate + D-Amino acid  (cytosol)

Subsystem: D-Arginine and D-ornithine metabolism